CDP-diacylglycerol biosynthesis in Daphnia galeata

Class: Phospholipid metabolism. Proteins placed by automatic annotation (unreviewed entries).

Sub-pathway: CDP-diacylglycerol from sn-glycerol 3-phosphate
Step 3 of 3: phosphatidate cytidylyltransferase (EC 2.7.7.41). Genes: DGAL_LOCUS11307 (A0A8J2S215)
  a 1,2-diacyl-sn-glycero-3-phosphate + CTP + H(+) = a CDP-1,2-diacyl-sn-glycerol + diphosphate [RHEA:16229]
